Biosynthesis of various plant secondary metabolites - Pyrodictium abyssi
KEGG pathway pabi00999
Organism: Pyrodictium abyssi (Prokaryotes > Archaea > Thermoproteota > Pyrodictium)
Derived from the reference map by orthology, which does not show that the pathway is active here.
Class: Metabolism > Biosynthesis of other secondary metabolites

Reactions:
  L-Methionine => S-Adenosyl-L-methionine. Orthophosphate + Diphosphate + S-Adenosyl-L-methionine <=> ATP + L-Methionine + H2O (R00177, EC 2.5.1.6). Catalysed by S-adenosylmethionine synthetase: PABY_03780.
  3-Dehydroshikimate => 3,5-Dehydroshikimate. 3-Dehydroshikimate + NADP+ <=> 3,5-Dehydroshikimate + NADPH + H+ (R12885, EC 1.1.1.25). Catalysed by shikimate dehydrogenase: PABY_07380.
